# IgSF CAM signaling - Mirounga leonina (Southern elephant seal)
KEGG pathway mlx04517
Organism: Mirounga leonina (Southern elephant seal) (Eukaryotes > Animals > Mammals > Carnivora)
The steps and any description are KEGG's general ones. This genome's genes are matched to them by orthology.

Interactions and regulation (reference wiring, genes placed by orthology):
Key: -> activation, -| inhibition, => induced expression, =| repressed expression, --- binding, -+- dissociation, ..> indirect effect, -/- lost interaction, ... state change.
NRCAM --- NRCAM
NRCAM -> the complex of NRP2 + PLXNA1 group (PLXNA1, PLXNA2, PLXNA3, PLXNA4); ANK2/118019506 [ANK3]; 118001842 [EZR]/118001965 [EZR]; KCNQ2/KCNQ3
ANK2/118019506 [ANK3] --- SPTBN5 group (SPTBN5, SPTBN1, SPTBN4, SPTBN2, 118017624 [SPTAN])
118001842 [EZR]/118001965 [EZR] --- ACTB/ACTG1
F11R --- F11R
F11R -> 118001767 [AF6]/118001899 [AF6]; RAPGEF6/RAPGEF2; the complex of PARD3 + PARD6G/PARD6A/PARD6B + PRKCI; TJP1/TJP2
RAPGEF6/RAPGEF2 -> RAP1A/RAP1B/118010439 [RAP1A]
118001767 [AF6]/118001899 [AF6] -> RAP1A/RAP1B/118010439 [RAP1A]
NFASC --- NRCAM
CNTN1/CNTN2 --- NRCAM
GLDN --- NRCAM
NTN1 --- DCC
DCC -> PTK2; NCK1/118006155 [NCK1]; PAK1; PLCG1/PLCG2
PTK2 -> FYN/SRC
FYN/SRC -> RHOA
PLCG1/PLCG2 -> D-myo-Inositol 1,4,5-trisphosphate
PAK1 -> CDC42/118004774 [CDC42]/118011345 [CDC42]; RAC1/118018155 [RAC1]
NCK1/118006155 [NCK1] -> CDC42/118004774 [CDC42]/118011345 [CDC42]; RAC1/118018155 [RAC1]
NTN1 --- the complex of UNC5B group (UNC5B, UNC5D, UNC5C, UNC5A) + DCC
the complex of UNC5B group + DCC -> PTPN11/118020136 [PTPN11]
SRC -> the complex of UNC5B group + DCC (phosphorylation)
PTK2 -> the complex of UNC5B group + DCC (phosphorylation)
ITGA5/ITGB3 --- F11R
ITGAL/ITGB2 --- F11R
JAM2/JAM3 --- JAM2
JAM2 -> the complex of PARD3 + PARD6G/PARD6A/PARD6B + PRKCI; TJP1/TJP2
ITGA4/ITGB1 --- JAM2
JAM2/JAM3 --- JAM3
JAM3 -> the complex of PARD3 + PARD6G/PARD6A/PARD6B + PRKCI; TJP1/TJP2
CXADR --- JAM3
ITGAM/ITGB2 --- JAM3
L1CAM --- L1CAM
L1CAM -> KDR; FGFR1; the complex of NRP1 + PLXNA1 group; ANK2/118019506 [ANK3]; 118001842 [EZR]/118001965 [EZR]; MAP2
MAP2 --- TUBA1C group (TUBA1C, TUBAL3, TUBA8, TUBB4A, TUBB6, TUBB4B, TUBB1, TUBB, TUBB2B, 117999803 [TUBA], 117999807 [TUBA], 118008882 [TUBA], 118008883 [TUBA], 118012024 [TUBA], 118014190 [TUBA], 118023396 [TUBB], 118027399 [TUBB])
CNTN1/CNTN2 --- L1CAM
GLDN --- NFASC
NFASC -> ANK2/118019506 [ANK3]; 118001842 [EZR]/118001965 [EZR]; SCN8A
SLIT1/SLIT2 --- ROBO1/ROBO2
ROBO1/ROBO2 -> SRGAP3/SRGAP1/SRGAP2; ABL1
ROBO1/ROBO2 -| AKT1/AKT3/AKT2
ABL1 -| CTNNB1 (phosphorylation)
CTNNB1 --- CDH2
SRGAP3/SRGAP1/SRGAP2 -| CDC42/118004774 [CDC42]/118011345 [CDC42]; RHOA
AKT1/AKT3/AKT2 -| GSK3B (phosphorylation)
GSK3B -| CTNNB1 (phosphorylation)
ROBO3 -> ROBO1/ROBO2
ITGB2/117999556 [ITGAX] --- JAM3
ITGA5/ITGB3 --- JAM3
IGSF5 --- IGSF5
IGSF5 -> MAGI1
JAML/JAM3 --- CXADR
CXADR -> TJP1; MPDZ; MAGI1; RAPGEF6
MAGI1 -> RAP1A/RAP1B/118010439 [RAP1A]
RAPGEF6 -> RAP1A/RAP1B/118010439 [RAP1A]
CXADR --- CXADR
NRCAM --- NFASC
the complex of CNTNAP1 + CNTN1 --- NFASC
SLIT2 --- ROBO2
ROBO2 -| NCK1/118006155 [NCK1]
ROBO2 -> SRGAP3/SRGAP1/SRGAP2
SRGAP3/SRGAP1/SRGAP2 -| the complex of MYH14 group (MYH14, MYH9, MYH10, MYH11) + MYL9 group (MYL9, MYL6B, MYL6, 118004378 [MYL12], 118004379 [MYL12], 118024266 [MYL12])
NCK1/118006155 [NCK1] -> the complex of WASL + PAK4 group (PAK4, PAK6, PAK1, PAK2, PAK3, PAK5)
the complex of WASL + PAK4 group -> ACTB/ACTG1
NPHS1 -> NCK1/118006155 [NCK1]
ESAM --- ESAM
ESAM -> MAGI1
CLMP --- CLMP
CLMP -> TJP1
JAML --- JAML
CXADR --- JAML
CNTN1 --- CNTN1
CNTN1 -> EPB41L2/EPB41L3/EPB41L1; FYN
EPB41L2/EPB41L3/EPB41L1 --- SPTBN2/118017624 [SPTAN]
NFASC --- CNTN1
L1CAM --- CNTN1
NRCAM --- CNTN1
PTPRZ1 --- CNTN1
CNTN2 --- CNTN2
CNTN2 -> EPB41L2/EPB41L3/EPB41L1; KCNA1 group (KCNA1, KCNA2, KCNA4, KCNA6); LYN
CNTNAP1 -> CNTN1
SLIT2 --- the complex of ROBO1 + ROBO4
the complex of ROBO1 + ROBO4 -> UNC5B group; CDC42/118004774 [CDC42]/118011345 [CDC42]; PXN; GIT1
UNC5B group -| KDR
GIT1 -| ARF6
ARF6 -> RAC1/118018155 [RAC1]
PXN -| ARF6
CDC42/118004774 [CDC42]/118011345 [CDC42] -> BAIAP2
BAIAP2 -> ACTB/ACTG1 (indirect effect)
ITGA4/ITGB1 --- JAML
PTPRD/PTPRF/PTPRS --- PTPRD/PTPRF/PTPRS
PTPRD/PTPRF/PTPRS -> PPFIA3 group (PPFIA3, PPFIA2, PPFIA4, PPFIA1); the complex of CASKIN1/CASKIN2 + CASK; TRIO
PPFIA3 group -> ERC1; RIMS1; GIT1; GRIP2/GRIP1
TRIO -> RHOA; RAC1/118018155 [RAC1]
LRFN5 --- PTPRD/PTPRF/PTPRS
LRRC4B --- PTPRD/PTPRF/PTPRS
LRRC4C --- PTPRF
NCAM1/NCAM2 --- CNTN2
L1CAM --- CNTN2
NRCAM --- CNTN2
APP --- CNTN2
PTPRZ1 --- CNTN2
CNTNAP2 -> CNTN2
NPHS1 --- NPHS1; KIRREL3/KIRREL1/KIRREL2
KIRREL3/KIRREL1/KIRREL2 -> CD2AP; TJP1; NCK1/NCK2/118006155 [NCK1]; the complex of PARD3 + PARD6G/PARD6A/PARD6B + PRKCI; CASK
NCK1/NCK2/118006155 [NCK1] -> WASL (indirect effect)
WASL -> ARPC5 group (ARPC5, ARPC5L, ARPC4, ARPC3, ARPC1A, ARPC1B, ACTR3, ACTR3B, ACTR2, ARPC2, 117998914 [ARPC3], 118001060 [ARPC3], 118017874 [ARPC3], 118020689 [ARPC1A_B], 118026076 [ARPC2]) (indirect effect)
ARPC5 group -> ACTB/ACTG1
TJP1 -> MAGI1/MAGI2 (indirect effect)
MAGI1/MAGI2 -> ACTB/ACTG1
CD2AP -> NPHS2 (indirect effect)
NPHS2 -> TRPC6; ACTB/ACTG1
NPHS1 -> CD2AP; TJP1; NCK1/NCK2/118006155 [NCK1]; the complex of PARD3 + PARD6G/PARD6A/PARD6B + PRKCI
KIRREL3/KIRREL1/KIRREL2 --- NPHS1; KIRREL3/KIRREL1/KIRREL2
NTRK3 --- PTPRS
PTPRS -> CTNNB1 (dephosphorylation)
CTNNB1 --- CDH1
SLITRK1 group (SLITRK1, SLITRK5, SLITRK6, SLITRK2) --- PTPRS
IL1RAPL1/IL1RAPL2 --- PTPRD
PTPRD -> MTSS1/MTSS2
IL1RAP --- PTPRD
NLGN2 group (NLGN2, NLGN1, NLGN3, NLGN4X) --- PTPRD
MPZ --- MPZ
MPZ -> 118014959 [PMP2]; PMP22; MBP
FGA/FGB/FGG --- ICAM1
ICAM1 -> PRKCA/PRKCB/PRKCG (indirect effect) via Calcium cation
ICAM1 -> RHOA/RAC1/118018155 [RAC1] (indirect effect)
ICAM1 -> MSN group (MSN, RDX, 118001842 [EZR], 118001965 [EZR]); ACTN1/ACTN4
RHOA/RAC1/118018155 [RAC1] -> PTK2; BCAR1; PXN; MYLK group (MYLK, MYLK2, MYLK3, MYLK4) (indirect effect)
RHOA/RAC1/118018155 [RAC1] -> MSN group; ACTN1/ACTN4
ACTN1/ACTN4 --- ACTB/ACTG1
MSN group --- ACTB/ACTG1
PRKCA/PRKCB/PRKCG -> MAPK11 group (MAPK11, MAPK12, MAPK13, MAPK14); MAPK8/MAPK9/118010368 [JNK]; MAPK3/MAPK1 (indirect effect)
ITGAM/ITGB2 --- ICAM1; ICAM2
ICAM2 -> MSN group; ACTN1/ACTN4
ITGAL/ITGB2 --- ICAM1; ICAM2; ICAM3
ICAM3 -> MSN group; ACTN1/ACTN4
SLITRK1/SLITRK3/SLITRK2 --- PTPRD
NECTIN3/NECTIN1/NECTIN4 --- NECTIN1
NECTIN1 -> 118001767 [AF6]/118001899 [AF6]
118001767 [AF6]/118001899 [AF6] -> LMO7; SSX2IP; ACTN1/ACTN4; SORBS1; VCL; CDC42/118004774 [CDC42]/118011345 [CDC42]
SSX2IP -> ACTB/ACTG1
LMO7 -> ACTB/ACTG1
ACTN1/ACTN4 -> ACTB/ACTG1
CDC42/118004774 [CDC42]/118011345 [CDC42] -> IQGAP1 (indirect effect)
RAP1A/RAP1B/118010439 [RAP1A] -> IQGAP1 (indirect effect)
SORBS1 -> ACTB/ACTG1
VCL -> ACTB/ACTG1
CD96 --- NECTIN1
NECTIN3/NECTIN2 --- NECTIN2
NECTIN2 -> 118001767 [AF6]/118001899 [AF6]
TIGIT --- NECTIN2
GD1b/D-Galactosyl-N-acetyl-D-galactosaminyl-(N-acetylneuraminyl)-D-galactosyl-D-glucosylceramide/N-Acetylneuraminyl-D-galactosyl-N-acetyl-D-galactosaminyl-(N-acetylneuraminyl)-D-galactosyl-D-glucosylceramide --- MAG
MAG -> TUBA1C group; DYNLL1/DYNLL2/118026827 [DYNLL]
118005339 [CLEC4L_M] --- ICAM2; ICAM3
SLAMF1 --- SLAMF1
SLAMF1 -> SH2D1A; SH2D1B; PTPN6/PTPN11/118020136 [PTPN11]; INPP5D; CSK
SH2D1A -> FYN/LCK
FYN/LCK -> PRKCQ; INPP5D (phosphorylation)
INPP5D -> DOK1/DOK2 (indirect effect)
DOK1/DOK2 -> RASA1 (indirect effect)
SH2D1B -> FYN
FYN -> PLCG1/PLCG2 (phosphorylation)
PLCG1/PLCG2 -> Calcium cation (indirect effect)
PLCG1/PLCG2 -> MAPK3/MAPK1 (indirect effect)
CD244 --- CD48
CD48 -> SH2D1A; SH2D1B; PTPN6/PTPN11/118020136 [PTPN11]; INPP5D; CSK
CD226 --- NECTIN2
NECTIN3 group (NECTIN3, PVR, NECTIN1, NECTIN2, NECTIN4) --- NECTIN3
NECTIN3 -> 118001767 [AF6]/118001899 [AF6]
TIGIT --- NECTIN3
NECTIN1/NECTIN4 --- NECTIN4
NECTIN4 -> 118001767 [AF6]/118001899 [AF6]
CADM4 group (CADM4, CADM1, CADM2, CADM3, NECTIN1) --- CADM3
CADM3 -> CASK; PALS2; EPB41L2/EPB41L3/EPB41L1
PALS2 -> ACTB/ACTG1 (indirect effect)
CASK -> ACTB/ACTG1 (indirect effect)
EPB41L2/EPB41L3/EPB41L1 -> ACTB/ACTG1 (indirect effect)
CADM1 group (CADM1, CADM2, NECTIN3, CADM3) --- CADM1
CADM1 -> CASK; PALS2; EPB41L2/EPB41L3/EPB41L1
CD2 --- CD48
118013994 [LY9] --- 118013994 [LY9]
118013994 [LY9] -> SH2D1A; SH2D1B; PTPN6/PTPN11/118020136 [PTPN11]; INPP5D; CSK
CD48 --- CD244
CD244 -> SH2D1A; SH2D1B; PTPN6/PTPN11/118020136 [PTPN11]; INPP5D; CSK
CD84 --- CD84
CD84 -> SH2D1A; SH2D1B; PTPN6/PTPN11/118020136 [PTPN11]; INPP5D; CSK
SLAMF6 --- SLAMF6
SLAMF6 -> SH2D1A; SH2D1B; PTPN6/PTPN11/118020136 [PTPN11]; INPP5D; CSK
SLAMF7 --- SLAMF7
SLAMF7 -> SH2D1A; SH2D1B; PTPN6/PTPN11/118020136 [PTPN11]; INPP5D; CSK
CRTAM --- CADM1
PVR/NECTIN2 --- CD226
CD226 -> the complex of ITGAL/ITGB2 + FYN; GRB2
GRB2 -> LCP2
GRB2 -> PIK3R2 group (PIK3R2, PIK3R1, PIK3R3, PIK3CB, PIK3CA, PIK3CD) (indirect effect)
PIK3R2 group -> AKT1/AKT3/AKT2 (indirect effect)
AKT1/AKT3/AKT2 -| FOXO1 (phosphorylation)
LCP2 -> VAV1/VAV2/VAV3 (indirect effect)
VAV1/VAV2/VAV3 -> PLCG1/PLCG2 (indirect effect)
CD80 --- CD28
CD28 -> PIK3R2 group; GRB2
PIK3R2 group -> PDPK1 (indirect effect)
PDPK1 -> AKT1/AKT3/AKT2 (indirect effect)
CD86 --- CD28
NECTIN3/PVR/NECTIN2 --- TIGIT
TIGIT -> GRB2
GRB2 -> INPP5D
INPP5D -| MAP2K1/MAP2K2; PIK3R2 group; TRAF6 (indirect effect)
PVR/NECTIN1 --- CD96
CD96 -> GRB2

Genes:
MYLK (118007012): LOW QUALITY PROTEIN: myosin light chain kinase, smooth muscle [K00907; EC 2.7.11.18]
MYLK2 (118011350): myosin light chain kinase 2, skeletal/cardiac muscle [K00907; EC 2.7.11.18]
MYLK3 (118023826): myosin light chain kinase 3 isoform X1 [K00907; EC 2.7.11.18]
MYLK4 (118027388): myosin light chain kinase family member 4 isoform X1 [K00907; EC 2.7.11.18]
PIK3CB (118004424): phosphatidylinositol 4,5-bisphosphate 3-kinase catalytic subunit beta isoform [K00922; EC 2.7.1.153]
PIK3CA (118006556): phosphatidylinositol 4,5-bisphosphate 3-kinase catalytic subunit alpha isoform [K00922; EC 2.7.1.153]
PIK3CD (118020028): phosphatidylinositol 4,5-bisphosphate 3-kinase catalytic subunit delta isoform isoform X1 [K00922; EC 2.7.1.153]
PLCG1 (118011488): 1-phosphatidylinositol 4,5-bisphosphate phosphodiesterase gamma-1 isoform X1 [K01116; EC 3.1.4.11]
CTNNB1 (118002288): catenin beta-1 [K02105]
PIK3R2 (118006042): phosphatidylinositol 3-kinase regulatory subunit beta [K02649]
PIK3R1 (118016863): phosphatidylinositol 3-kinase regulatory subunit alpha isoform X1 [K02649]
PIK3R3 (118019468): phosphatidylinositol 3-kinase regulatory subunit gamma [K02649]
PRKCA (118024347): protein kinase C alpha type isoform X1 [K02677; EC 2.7.11.13]
GSK3B (118007057): glycogen synthase kinase-3 beta isoform X1 [K03083; EC 2.7.11.26]
INPP5D (118011925): phosphatidylinositol 3,4,5-trisphosphate 5-phosphatase 1 [K03084; EC 3.1.3.86]
TRAF6 (118015773): TNF receptor-associated factor 6 isoform X1 [K03175; EC 2.3.2.27]
FGA (118022440): fibrinogen alpha chain [K03903]
FGB (118022221): fibrinogen beta chain isoform X1 [K03904]
FGG (118022438): fibrinogen gamma chain isoform X1 [K03905]
PARD3 (118026623): partitioning defective 3 homolog isoform X1 [K04237]
RASA1 (118016971): Ras GTPase-activating protein 1 [K04352]
118010439: Ras-related protein Rap-1A [K04353]
RAP1A (118019003): ras-related protein Rap-1A [K04353]
FGFR1 (118009956): fibroblast growth factor receptor 1 isoform X1 [K04362; EC 2.7.10.1]
GRB2 (118024273): growth factor receptor-bound protein 2 [K04364]
MAP2K1 (118003336): dual specificity mitogen-activated protein kinase kinase 1 isoform X1 [K04368; EC 2.7.12.2]
MAP2K2 (118004882): dual specificity mitogen-activated protein kinase kinase 2 [K04369; EC 2.7.12.2]
MAPK3 (117999637): mitogen-activated protein kinase 3 isoform X1 [K04371; EC 2.7.11.24]
MAPK1 (117999826): mitogen-activated protein kinase 1 isoform X1 [K04371; EC 2.7.11.24]
RAC1 (117999338): ras-related C3 botulinum toxin substrate 1 isoform X1 [K04392]
118018155: LOW QUALITY PROTEIN: ras-related C3 botulinum toxin substrate 1-like [K04392]
118004774: cell division control protein 42 homolog [K04393]
118011345: cell division control protein 42 homolog [K04393]
CDC42 (118019913): cell division control protein 42 homolog isoform X1 [K04393]
PAK1 (118004217): serine/threonine-protein kinase PAK 1 [K04409; EC 2.7.11.1]
PAK2 (118006973): serine/threonine-protein kinase PAK 2 [K04410; EC 2.7.11.1]
118010368: mitogen-activated protein kinase 10 isoform X1 [K04440; EC 2.7.11.24]
MAPK8 (118022776): mitogen-activated protein kinase 8 isoform X1 [K04440; EC 2.7.11.24]
MAPK9 (118026506): mitogen-activated protein kinase 9 isoform X1 [K04440; EC 2.7.11.24]
MAPK11 (117997742): mitogen-activated protein kinase 11 isoform X1 [K04441; EC 2.7.11.24]
MAPK12 (117997743): mitogen-activated protein kinase 12 [K04441; EC 2.7.11.24]
MAPK13 (118001095): mitogen-activated protein kinase 13 [K04441; EC 2.7.11.24]
MAPK14 (118001265): mitogen-activated protein kinase 14 isoform X1 [K04441; EC 2.7.11.24]
AKT1 (118002024): RAC-alpha serine/threonine-protein kinase [K04456; EC 2.7.11.1]
AKT3 (118014553): RAC-gamma serine/threonine-protein kinase isoform X1 [K04456; EC 2.7.11.1]
AKT2 (118022658): RAC-beta serine/threonine-protein kinase isoform X1 [K04456; EC 2.7.11.1]
RHOA (118005670): transforming protein RhoA [K04513]
APP (118018789): amyloid-beta precursor protein isoform X1 [K04520]
IL1RAP (118006943): interleukin-1 receptor accessory protein isoform X1 [K04723]
SCN8A (118008833): voltage-gated sodium channel type VIII alpha [K04840]
KCNA1 (118025497): potassium voltage-gated channel Shaker-related subfamily A member 1 [K04874]
KCNA2 (118020153): potassium voltage-gated channel Shaker-related subfamily A member 2 [K04875]
KCNA4 (118015552): potassium voltage-gated channel Shaker-related subfamily A member 4 [K04877]
KCNA6 (118025756): potassium voltage-gated channel subfamily A member 6 [K04879]
KCNQ2 (118024089): potassium voltage-gated channel KQT-like subfamily member 2 [K04927]
KCNQ3 (118015223): potassium voltage-gated channel KQT-like subfamily member 3 [K04928]
TRPC6 (118013137): transient receptor potential cation channel subfamily C member 6 [K04969]
KDR (118010519): vascular endothelial growth factor receptor 2 [K05098; EC 2.7.10.1]
NTRK3 (118023033): NT-3 growth factor receptor isoform X1 [K05101; EC 2.7.10.1]
IL1RAPL1 (118007855): interleukin-1 receptor accessory protein-like 1 [K05170]
IL1RAPL2 (118012171): X-linked interleukin-1 receptor accessory protein-like 2 [K05170]
CD80 (118007066): T-lymphocyte activation antigen CD80 [K05412]
CD86 (118007039): T-lymphocyte activation antigen CD86 isoform X1 [K05413]
BAIAP2 (118024184): brain-specific angiogenesis inhibitor 1-associated protein 2 isoform X1 [K05627]
MAGI2 (118020673): membrane-associated guanylate kinase, WW and PDZ domain-containing protein 2 [K05629]
MAGI1 (118005981): membrane-associated guanylate kinase, WW and PDZ domain-containing protein 1 isoform X1 [K05631]
CDH1 (118023633): cadherin-1 [K05689]
ACTB (117999316): actin, cytoplasmic 1 [K05692]
ACTG1 (118024176): actin, cytoplasmic 2 [K05692]
PTPRF (118019521): receptor-type tyrosine-protein phosphatase F isoform X1 [K05695; EC 3.1.3.48]
PTPN6 (118025717): tyrosine-protein phosphatase non-receptor type 6 [K05697; EC 3.1.3.48]
ACTN1 (118002543): alpha-actinin-1 isoform X1 [K05699]
ACTN4 (118022694): alpha-actinin-4 isoform X1 [K05699]
VCL (118021799): vinculin isoform X1 [K05700]
TJP1 (118022980): tight junction protein ZO-1 isoform X1 [K05701]
118001767: afadin [K05702]
118001899: afadin [K05702]
FYN (118001612): tyrosine-protein kinase Fyn isoform X1 [K05703; EC 2.7.10.2]
SRC (118011463): proto-oncogene tyrosine-protein kinase Src [K05704; EC 2.7.10.2]
ITGAL (117999594): integrin alpha-L isoform X1 [K05718]
ITGB1 (118026614): integrin beta-1 isoform X1 [K05719]
PTK2 (118015244): focal adhesion kinase 1 isoform X1 [K05725; EC 2.7.10.2]
BCAR1 (118023562): breast cancer anti-estrogen resistance protein 1 isoform X1 [K05726]
CSK (118002980): tyrosine-protein kinase CSK [K05728; EC 2.7.10.4]
VAV1 (118004859): proto-oncogene vav isoform X1 [K05730]
VAV2 (118017539): guanine nucleotide exchange factor VAV2 isoform X1 [K05730]
VAV3 (118019063): guanine nucleotide exchange factor VAV3 [K05730]
PAK3 (118012112): serine/threonine-protein kinase PAK 3 [K05733; EC 2.7.11.1]
PAK4 (118022679): serine/threonine-protein kinase PAK 4 isoform X1 [K05734; EC 2.7.11.1]
PAK6 (118002986): serine/threonine-protein kinase PAK 6 isoform X1 [K05735; EC 2.7.11.1]
PAK5 (118011242): serine/threonine-protein kinase PAK 5 [K05736; EC 2.7.11.1]
GIT1 (118025259): ARF GTPase-activating protein GIT1 [K05737]
ARPC5 (118014382): actin-related protein 2/3 complex subunit 5 [K05754]
ARPC5L (118017688): actin-related protein 2/3 complex subunit 5-like protein [K05754]
ARPC4 (118005822): actin-related protein 2/3 complex subunit 4 [K05755]
117998914: actin-related protein 2/3 complex subunit 3-like [K05756]
118001060: actin-related protein 2/3 complex subunit 3-like [K05756]
118017874: actin-related protein 2/3 complex subunit 3 [K05756]
ARPC3 (118018453): actin-related protein 2/3 complex subunit 3 isoform X1 [K05756]
ARPC1A (117999364): actin-related protein 2/3 complex subunit 1A [K05757]
ARPC1B (117999367): actin-related protein 2/3 complex subunit 1B [K05757]
118020689: actin-related protein 2/3 complex subunit 1A-like [K05757]
ARPC2 (118012053): actin-related protein 2/3 complex subunit 2 [K05758]
118026076: LOW QUALITY PROTEIN: actin-related protein 2/3 complex subunit 2-like [K05758]
PXN (118018538): paxillin isoform X1 [K05760]
RDX (118013204): radixin isoform X1 [K05762]
MSN (118014974): moesin [K05763]
LYN (118014834): tyrosine-protein kinase Lyn isoform X1 [K05854; EC 2.7.10.2]
LCK (118019751): tyrosine-protein kinase Lck [K05856; EC 2.7.10.2]
PLCG2 (118023528): 1-phosphatidylinositol 4,5-bisphosphate phosphodiesterase gamma-2 [K05859; EC 3.1.4.11]
PRKCI (118006199): protein kinase C iota type [K06069; EC 2.7.11.13]
NECTIN1 (118013318): nectin-1 [K06081]
LMO7 (118009332): LIM domain only protein 7 [K06084]
SSX2IP (118019216): afadin- and alpha-actinin-binding protein isoform X1 [K06085]
SORBS1 (118024044): sorbin and SH3 domain-containing protein 1 isoform X1 [K06086]
F11R (118013999): junctional adhesion molecule A isoform X1 [K06089]
PARD6G (118004760): partitioning defective 6 homolog gamma [K06093]
PARD6A (118023665): partitioning defective 6 homolog alpha isoform X1 [K06093]
PARD6B (118023971): partitioning defective 6 homolog beta [K06093]
MPDZ (117999069): multiple PDZ domain protein [K06095]
TJP2 (118026316): tight junction protein 2 [K06098]
CASK (118009358): peripheral plasma membrane protein CASK isoform X1 [K06103; EC 2.7.11.1]
118017624: spectrin alpha chain, non-erythrocytic 1 isoform X1 [K06114]
SPTBN5 (118003545): spectrin beta chain, non-erythrocytic 5 [K06115]
SPTBN1 (118008126): spectrin beta chain, non-erythrocytic 1 isoform X1 [K06115]
SPTBN4 (118022651): spectrin beta chain, non-erythrocytic 4 [K06115]
PDPK1 (118021736): 3-phosphoinositide-dependent protein kinase 1 isoform X1 [K06276; EC 2.7.11.1]
CD2 (118000477): T-cell surface antigen CD2 isoform X1 [K06449]
ITGAM (117999558): integrin alpha-M isoform X1 [K06461]
117999556: integrin alpha-X-like isoform X1 [K06462]
ITGB2 (118026948): integrin beta-2 isoform X1 [K06464]
CD28 (118012117): T-cell-specific surface glycoprotein CD28 [K06470]
CD48 (118013989): CD48 antigen isoform X1 [K06479]
ITGA4 (118012261): integrin alpha-4 [K06483]
ITGA5 (118008757): integrin alpha-5 isoform X1 [K06484]
ICAM3 (118006067): intercellular adhesion molecule 3 [K06486]
ICAM1 (118005126): intercellular adhesion molecule 1 [K06490]
NCAM1 (118013240): neural cell adhesion molecule 1 isoform X1 [K06491]
NCAM2 (118018772): neural cell adhesion molecule 2 [K06491]
ITGB3 (118027184): integrin beta-3 [K06493]
CD84 (118013987): SLAM family member 5 isoform X1 [K06511]
CD96 (118007116): T-cell surface protein tactile isoform X1 [K06517]
ICAM2 (118024373): intercellular adhesion molecule 2 isoform X1 [K06523]
NECTIN2 (117998116): nectin-2 isoform X1 [K06531]
SLAMF1 (118013988): signaling lymphocytic activation molecule [K06536]
PVR (117998113): poliovirus receptor [K06539]
L1CAM (118014844): neural cell adhesion molecule L1 [K06550]
118005339: CD209 antigen-like protein E isoform X1 [K06563]
CD226 (118004785): CD226 antigen [K06567]
118013994: T-lymphocyte surface antigen Ly-9-like isoform X1 [K06570]
CD244 (118013995): natural killer cell receptor 2B4 [K06582]
NECTIN3 (118007122): nectin-3 isoform X1 [K06592]
NECTIN4 (118013998): nectin-4 [K06593]
ABL1 (118017579): tyrosine-protein kinase ABL1 isoform X1 [K06619; EC 2.7.10.2]
NRP1 (118026617): neuropilin-1 isoform X1 [K06724]
SLAMF7 (118013991): SLAM family member 7 isoform X1 [K06733]
JAM2 (118018782): junctional adhesion molecule B [K06735]
CDH2 (118004477): cadherin-2 [K06736]
ROBO1 (118017331): roundabout, axon guidance receptor 1 [K06753]
ROBO2 (118017330): roundabout, axon guidance receptor 2 [K06754]
ROBO3 (118013359): roundabout, axon guidance receptor 3 [K06755]
NRCAM (118020607): neuronal cell adhesion molecule [K06756]
NFASC (118014155): neurofascin [K06757]
CNTN1 (118008954): contactin 1 [K06759]
CNTN2 (118014152): contactin 2 [K06760]
DCC (118004727): deleted in colorectal carcinoma [K06765]
MPZ (118013641): myelin protein zero [K06770]
MAG (118022808): myelin associated glycoprotein [K06771]
PTPRD (117999074): receptor-type tyrosine-protein phosphatase delta [K06777; EC 3.1.3.48]
PTPRS (118005911): receptor-type tyrosine-protein phosphatase S isoform X1 [K06778; EC 3.1.3.48]
CADM3 (118013954): cell adhesion molecule 3 [K06780]
CADM1 (118013260): cell adhesion molecule 1 [K06781]
CADM2 (118017338): cell adhesion molecule 2 [K06782]
CADM4 (117998031): cell adhesion molecule 4 [K06783]
ROBO4 (118013360): roundabout, axon guidance receptor 4 [K06784]
JAM3 (118013409): junctional adhesion molecule C isoform X1 [K06785]
IGSF5 (118026147): junctional adhesion molecule 4 [K06786]
ESAM (118013357): endothelial cell-selective adhesion molecule isoform X1 [K06787]
CXADR (118025483): coxsackievirus and adenovirus receptor [K06788]
CLMP (118013489): adipocyte-specific adhesion molecule [K06789]
NRP2 (118012114): neuropilin-2 isoform X1 [K06819]
PLXNA1 (118004991): plexin A [K06820]
PLXNA2 (118014275): plexin A [K06820]
PLXNA3 (118014511): plexin A [K06820]
PLXNA4 (118021102): plexin A [K06820]
SLIT1 (118024355): slit 1 [K06838]
SLIT2 (118010668): slit 2 [K06839]
NTN1 (118000065): netrin 1 [K06843]
FOXO1 (118009481): forkhead box protein O1 [K07201]
PTPN11 (118018488): tyrosine-protein phosphatase non-receptor type 11 isoform X1 [K07293; EC 3.1.3.48]
118020136: tyrosine-protein phosphatase non-receptor type 11-like isoform X1 [K07293; EC 3.1.3.48]
LCP2 (118016592): lymphocyte cytosolic protein 2 [K07361]
NCK1 (118004166): NCK adaptor protein 1 [K07365]
118006155: NCK adaptor protein 1 [K07365]
117999803: tubulin alpha-3 chain-like [K07374]
117999807: tubulin alpha-3 chain [K07374]
118008882: tubulin alpha-1B chain [K07374]
118008883: tubulin alpha-1A chain [K07374]
TUBA1C (118008885): tubulin alpha-1C chain [K07374]
118012024: tubulin alpha-4A chain [K07374]
118014190: tubulin alpha-8 chain-like [K07374]
TUBAL3 (118021622): tubulin alpha chain-like 3 [K07374]
TUBA8 (118025829): tubulin alpha-8 chain isoform X1 [K07374]
TUBB4A (118005105): tubulin beta-4A chain [K07375]
TUBB6 (118016456): tubulin beta-6 chain [K07375]
TUBB4B (118017483): tubulin beta-4B chain [K07375]
118023396: tubulin beta-3 chain [K07375]
TUBB1 (118024014): tubulin beta-1 chain [K07375]
TUBB (118027362): tubulin beta chain [K07375]
118027399: tubulin beta-2A chain-like [K07375]
TUBB2B (118027402): tubulin beta-2B chain [K07375]
NLGN2 (118000001): neuroligin-2 [K07378]
NLGN1 (118006447): neuroligin-1 [K07378]
NLGN3 (118026018): LOW QUALITY PROTEIN: neuroligin-3 [K07378]
NLGN4X (118026687): neuroligin-4, X-linked [K07378]
CNTNAP1 (118024928): contactin associated protein 1 [K07379]
CNTNAP2 (118021215): contactin associated protein-like 2 [K07380]
UNC5B (117998237): netrin receptor unc-5 [K07521]
UNC5D (118009979): netrin receptor unc-5 [K07521]
UNC5C (118010314): netrin receptor unc-5 [K07521]
UNC5A (118017096): netrin receptor unc-5 [K07521]
LRRC4C (118015775): netrin-G1 ligand [K07523]
SRGAP3 (118005362): SLIT-ROBO Rho GTPase-activating protein 3 [K07526]
SRGAP1 (118008625): SLIT-ROBO Rho GTPase-activating protein 1 isoform X1 [K07526]
SRGAP2 (118014129): SLIT-ROBO Rho GTPase-activating protein 2 isoform X1 [K07526]
RAP1B (118008596): ras-related protein Rap-1b [K07836]
ARF6 (118002026): ADP-ribosylation factor 6 isoform X1 [K07941]
SH2D1B (118013643): SH2 domain-containing protein 1B [K07989]
SH2D1A (118012663): SH2 domain-containing protein 1A [K07990]
118001842: ezrin isoform X1 [K08007]
118001965: ezrin-like isoform X1 [K08007]
RAPGEF2 (118022195): Rap guanine nucleotide exchange factor 2 [K08018]
RAPGEF6 (118016610): Rap guanine nucleotide exchange factor 6 [K08020]
PTPRZ1 (118021026): receptor-type tyrosine-protein phosphatase zeta [K08114; EC 3.1.3.48]
TRIO (118006262): triple functional domain protein isoform X1 [K08810; EC 2.7.11.1]
ANK2 (118027106): ankyrin-2 isoform X1 [K09255]
118019506: ankyrin-3-like isoform X1 [K09259]
MYH14 (117998259): myosin-14 isoform X1 [K10352]
MYH9 (117998736): myosin-9 [K10352]
MYH10 (118000061): myosin-10 [K10352]
MYH11 (118021860): myosin-11 isoform X1 [K10352]
DYNLL1 (118018549): dynein light chain 1, cytoplasmic [K10418]
DYNLL2 (118024709): dynein light chain 2, cytoplasmic [K10418]
118026827: dynein light chain 1, cytoplasmic-like [K10418]
MAP2 (118012091): microtubule-associated protein 2 [K10430]
MYL6B (118008720): myosin light chain 6B [K12751]
MYL6 (118008722): myosin light polypeptide 6 isoform X1 [K12751]
MYL9 (118011444): myosin regulatory light polypeptide 9 [K12755]
118004378: myosin regulatory light polypeptide 9 isoform X1 [K12757]
118004379: myosin regulatory light chain 12B [K12757]
118024266: myosin regulatory light chain 12A-like [K12757]
CD2AP (118001152): CD2-associated protein isoform X1 [K13738]
DOK1 (118007940): docking protein 1 [K14752]
RIMS1 (118001417): regulating synaptic membrane exocytosis protein 1 [K15291]
ERC1 (118025797): ELKS/Rab6-interacting/CAST family member 1 isoform X1 [K16072]
TIGIT (118000619): T-cell immunoreceptor with Ig and ITIM domains [K16350]
LRFN5 (118002200): leucine-rich repeat and fibronectin type-III domain-containing protein 5 [K16358]
LRRC4B (117998272): netrin-G3 ligand [K16360]
CRTAM (118013083): cytotoxic and regulatory T-cell molecule [K16361]
GLDN (118003191): gliomedin [K16364]
IQGAP1 (118023079): ras GTPase-activating-like protein IQGAP1 isoform X1 [K16848]
SLAMF6 (118013986): SLAM family member 6 isoform X1 [K16852]
ACTR2 (118008048): actin-related protein 2 isoform X1 [K17260]
MBP (118004479): myelin basic protein isoform X1 [K17269]
PRKCQ (118021606): protein kinase C theta type [K18052; EC 2.7.11.13]
NPHS2 (118013718): podocin isoform X1 [K18268]
ACTR3 (118012523): actin-related protein 3 [K18584]
ACTR3B (118026829): actin-related protein 3B isoform X1 [K18584]
PMP22 (118000092): peripheral myelin protein 22 [K19289]
PRKCB (117999123): protein kinase C beta type isoform X1 [K19662; EC 2.7.11.13]
PRKCG (117997993): protein kinase C gamma type [K19663; EC 2.7.11.13]
NCK2 (118008285): NCK adaptor protein 2 [K19862]
MTSS1 (118015196): protein MTSS 1 isoform X1 [K20128]
MTSS2 (118023414): protein MTSS 2 [K20128]
DOK2 (118022065): docking protein 2 [K20234]
GRIP2 (118005120): glutamate receptor-interacting protein 2 isoform X1 [K20251]
GRIP1 (118008980): glutamate receptor-interacting protein 1 [K20251]
CASKIN1 (118021722): caskin-1 [K21952]
CASKIN2 (118024272): caskin-2 isoform X1 [K21952]
WASL (118021039): neural Wiskott-Aldrich syndrome protein [K23612]
SPTBN2 (118016107): spectrin beta chain, non-erythrocytic 2 [K23932]
EPB41L2 (118000768): band 4.1-like protein 1/2/3 [K23961]
EPB41L3 (118004597): band 4.1-like protein 1/2/3 [K23961]
EPB41L1 (118011434): band 4.1-like protein 1/2/3 [K23961]
NPHS1 (118022791): nephrin [K24496]
118014959: myelin P2 protein [K24977]
SLITRK1 (118009135): SLIT and NTRK-like protein 1 [K25832]
SLITRK2 (118008287): SLIT and NTRK-like protein 2 [K25833]
SLITRK3 (118000155): SLIT and NTRK-like protein 3 [K25834]
SLITRK5 (118009130): SLIT and NTRK-like protein 5 [K25836]
SLITRK6 (118009307): SLIT and NTRK-like protein 6 [K25837]
KIRREL3 (118013507): Kirrel/Neph family protein [K25874]
KIRREL1 (118013943): Kirrel/Neph family protein [K25874]
KIRREL2 (118022801): Kirrel/Neph family protein [K25874]
PPFIA3 (117998253): liprin-alpha-3 [K26226]
PPFIA2 (118008519): liprin-alpha-2 isoform X1 [K26226]
PPFIA4 (118014182): liprin-alpha-4 isoform X1 [K26226]
PPFIA1 (118016169): liprin-alpha-1 isoform X1 [K26226]
JAML (118013281): junctional adhesion molecule-like [K28137]
PALS2 (118020875): MAGUK p55 subfamily member 6 [K28619]
